UDP-N-acetyl-alpha-D-glucosamine biosynthesis in Rheinheimera nanhaiensis E407-8

Class: Nucleotide-sugar biosynthesis. Proteins placed by automatic annotation (unreviewed entries).

Sub-pathway: UDP-N-acetyl-alpha-D-glucosamine from N-acetyl-alpha-D-glucosamine 1-phosphate
Step 1 of 1: UDP-N-acetylglucosamine diphosphorylase (EC 2.7.7.23); glucosamine-1-phosphate N-acetyltransferase (EC 2.3.1.157). Genes: glmU (RNAN_2653, I1E019)
  N-acetyl-alpha-D-glucosamine 1-phosphate + UTP + H(+) = UDP-N-acetyl-alpha-D-glucosamine + diphosphate [RHEA:13509]
  alpha-D-glucosamine 1-phosphate + acetyl-CoA = N-acetyl-alpha-D-glucosamine 1-phosphate + CoA + H(+) [RHEA:13725]
